A KEGG organism pathway
Organism: Pimephales promelas (fathead minnow) (Eukaryotes > Animals > Fishes > Cypriniformes)
Derived from the reference map by orthology, which does not show that the pathway is active here.

[Reaction sequence 1]
1) Lactosylceramide => GM3. CMP-N-acetylneuraminate + Lactosylceramide <=> CMP + GM3 (R05937, EC 2.4.3.9). Catalysed by lactosylceramide alpha-2,3-sialyltransferase (sialyltransferase 9): st3gal5 (120494851).
2) GM3 => GD3. CMP-N-acetylneuraminate + GM3 <=> CMP + GD3 (R05940, EC 2.4.3.8). Catalysed by alpha-N-acetylneuraminate alpha-2,8-sialyltransferase (sialyltransferase 8A): st8sia1 (120477091).
3) GD3 => GT3. CMP-N-acetylneuraminate + GD3 <=> CMP + GT3 (R05947, EC 2.4.3.8). Catalysed by alpha-N-acetyl-neuraminate alpha-2,8-sialyltransferase (sialyltransferase 8E): st8sia5 (120484191); alpha-N-acetylneuraminate alpha-2,8-sialyltransferase (sialyltransferase 8A): st8sia1.

[Further reactions]
- Lactosylceramide => GA2. UDP-N-acetyl-D-galactosamine + Lactosylceramide <=> UDP + GA2 (R05938, EC 2.4.1.92). Catalysed by (N-Acetylneuraminyl)-galactosylglucosylceramide N-acetylgalactosaminyltransferase: b4galnt1a (120463589), b4galnt1b (120491381).
- GA2 => Asialo-GM1. UDP-D-galactose + GA2 <=> UDP + Asialo-GM1 (R05956, EC 2.4.1.62). Catalysed by ganglioside galactosyltransferase: b3galt4 (120481244).
- Asialo-GM1 => GM1b. CMP-N-acetylneuraminate + Asialo-GM1 <=> CMP + GM1b (R05957, EC 2.4.3.2). Catalysed by beta-galactoside alpha-2,3-sialyltransferase (sialyltransferase 4B): st3gal2 (120493462).
- GM1b => GD1c. CMP-N-acetylneuraminate + GM1b <=> CMP + GD1c (R05958). Catalysed by alpha-N-acetyl-neuraminate alpha-2,8-sialyltransferase (sialyltransferase 8E): st8sia5.
- GM1b => GD1a. CMP-N-acetylneuraminate + GM1b <=> CMP + GD1a (R05959, EC 2.4.3.7). Catalysed by N-acetylgalactosaminide alpha-2,6-sialyltransferase (sialyltransferase 7C): st6galnac3 (120461442); N-acetylgalactosaminide alpha-2,6-sialyltransferase (sialyltransferase 7D): st6galnac4 (120471265); N-acetylgalactosaminide alpha-2,6-sialyltransferase (sialyltransferase 7E): st6galnac5a (120461436), st6galnac5b (120482107); N-acetylgalactosaminide alpha-2,6-sialyltransferase (sialyltransferase 7F): st6galnac6 (120471236).
- GM3 => GM2. UDP-N-acetyl-D-galactosamine + GM3 <=> UDP + GM2 (R05939, EC 2.4.1.92). Catalysed by (N-Acetylneuraminyl)-galactosylglucosylceramide N-acetylgalactosaminyltransferase: b4galnt1a, b4galnt1b.
- GM2 => GM1. UDP-D-galactose + GM2 <=> UDP + GM1 (R05941, EC 2.4.1.62). Catalysed by ganglioside galactosyltransferase: b3galt4.
- GM1 => GD1a. CMP-N-acetylneuraminate + GM1 <=> CMP + GD1a (R05942, EC 2.4.3.2). Catalysed by beta-galactoside alpha-2,3-sialyltransferase (sialyltransferase 4B): st3gal2.
- GD1a => GT1a. CMP-N-acetylneuraminate + GD1a <=> CMP + GT1a (R05943, EC 2.4.3.-). Catalysed by alpha-N-acetyl-neuraminate alpha-2,8-sialyltransferase (sialyltransferase 8E): st8sia5.
- GD1a => GT1aalpha. CMP-N-acetylneuraminate + GD1a <=> CMP + GT1aalpha (R05945). Catalysed by N-acetylgalactosaminide alpha-2,6-sialyltransferase (sialyltransferase 7F): st6galnac6.
- GM1 => GM2. GM1 + H2O <=> GM2 + D-Galactose (R06010, EC 3.2.1.23). Catalysed by beta-galactosidase: glb1 (120489039).
- GM2 => GM3. GM2 + H2O <=> GM3 + N-Acetyl-D-galactosamine (R06004, EC 3.2.1.52). Catalysed by hexosaminidase: hexa (120459050), hexb (120461728).
- GD3 => GD2. UDP-N-acetyl-D-galactosamine + GD3 <=> UDP + GD2 (R05946, EC 2.4.1.92). Catalysed by (N-Acetylneuraminyl)-galactosylglucosylceramide N-acetylgalactosaminyltransferase: b4galnt1a, b4galnt1b.
- GD2 => GD1b. UDP-D-galactose + GD2 <=> UDP + GD1b (R05948, EC 2.4.1.62). Catalysed by ganglioside galactosyltransferase: b3galt4.
- GD1b => GT1b. CMP-N-acetylneuraminate + GD1b <=> CMP + GT1b (R05949, EC 2.4.3.2). Catalysed by beta-galactoside alpha-2,3-sialyltransferase (sialyltransferase 4B): st3gal2.
- GT1b => GQ1b. CMP-N-acetylneuraminate + GT1b <=> CMP + GQ1b (R05950, EC 2.4.99.-). Catalysed by alpha-N-acetyl-neuraminate alpha-2,8-sialyltransferase (sialyltransferase 8E): st8sia5.
- GT1b => GQ1balpha. CMP-N-acetylneuraminate + GT1b <=> CMP + GQ1balpha (R05951). Catalysed by N-acetylgalactosaminide alpha-2,6-sialyltransferase (sialyltransferase 7F): st6galnac6.
- GT3 => GT2. UDP-N-acetyl-D-galactosamine + GT3 <=> UDP + GT2 (R05952, EC 2.4.1.92). Catalysed by (N-Acetylneuraminyl)-galactosylglucosylceramide N-acetylgalactosaminyltransferase: b4galnt1a, b4galnt1b.
- GT2 => GT1c. UDP-D-galactose + GT2 <=> UDP + GT1c (R05953, EC 2.4.1.62). Catalysed by ganglioside galactosyltransferase: b3galt4.

[Other genes on the map]
- slc33a1 (120487782): acetyl-coenzyme A transporter 1 [K03372; EC 2.3.1.-]

The pathway described above: Glycosphingolipid biosynthesis - ganglio series - Pimephales promelas (fathead minnow)
KEGG pathway pprm00604
Class: Metabolism > Glycan biosynthesis and metabolism

[Modules complete in this genome]
- Glycosphingolipid biosynthesis, ganglio series, LacCer => GT3 (M00069)
